Pathway: Tyrosine metabolism - Pseudomonas pergaminensis
KEGG pathway ppeg00350
Organism: Pseudomonas pergaminensis (Prokaryotes > Bacteria > other Gammaproteobacteria > Pseudomonas)
The steps and any description are KEGG's general ones. This genome's genes are matched to them by orthology.
Only part of this genome's gene assignments is listed here.
Class: Metabolism > Amino acid metabolism

Tyrosine degradation, tyrosine => homogentisate (module M00044, partly present):
1. L-Tyrosine <=> 3-(4-Hydroxyphenyl)pyruvate. L-Tyrosine + 2-Oxoglutarate <=> 3-(4-Hydroxyphenyl)pyruvate + L-Glutamate (R00734, EC 2.6.1.1). Catalysed by aspartate aminotransferase: KUA23_21745.
2. 3-(4-Hydroxyphenyl)pyruvate => Homogentisate. 3-(4-Hydroxyphenyl)pyruvate + Oxygen <=> Homogentisate + CO2 (R02521, EC 1.13.11.27). Catalysed by 4-hydroxyphenylpyruvate dioxygenase: hppD (KUA23_15545).
3. Homogentisate => 4-Maleylacetoacetate. Homogentisate + Oxygen <=> 4-Maleylacetoacetate (R02519, EC 1.13.11.5). Catalysed by homogentisate 1,2-dioxygenase: hmgA (KUA23_05335).
4. 4-Maleylacetoacetate <=> 4-Fumarylacetoacetate (R03181, EC 5.2.1.2). Catalysed by maleylacetoacetate isomerase: maiA (KUA23_05345).
5. 4-Fumarylacetoacetate => Acetoacetate + Fumarate. Acetoacetate + Fumarate <=> 4-Fumarylacetoacetate + H2O (R01364, EC 3.7.1.2). Catalysed by fumarylacetoacetase: fahA (KUA23_05340).

Further reactions:
- 5-Carboxymethyl-2-hydroxymuconate <=> 5-Carboxy-2-oxohept-3-enedioate (R04379, EC 5.3.3.10). Catalysed by 5-carboxymethyl-2-hydroxymuconate isomerase: KUA23_07590.
- Tyramine => 4-Hydroxyphenylacetaldehyde. Tyramine + H2O + Oxygen <=> 4-Hydroxyphenylacetaldehyde + Ammonia + Hydrogen peroxide (R02382, EC 1.4.3.4). Catalysed by monoamine oxidase: KUA23_19920.
- 3-Fumarylpyruvate => Pyruvate + Fumarate. 3-Fumarylpyruvate + H2O <=> Fumarate + Pyruvate (R01085, EC 3.7.1.20). Catalysed by fumarylpyruvate hydrolase: KUA23_12200.
- Succinate semialdehyde => Succinate. Succinate semialdehyde + NAD+ + H2O <=> Succinate + NADH + H+ (R00713, EC 1.2.1.16). Catalysed by succinate-semialdehyde dehydrogenase / glutarate-semialdehyde dehydrogenase: gabD (KUA23_00935), KUA23_13090, KUA23_13545, gabD (KUA23_14305).
- Succinate semialdehyde => Succinate. Succinate semialdehyde + NADP+ + H2O <=> Succinate + NADPH + H+ (R00714, EC 1.2.1.16, 1.2.1.79). Catalysed by succinate-semialdehyde dehydrogenase / glutarate-semialdehyde dehydrogenase: gabD, KUA23_13090, KUA23_13545.
- Dopamine => 3,4-Dihydroxyphenylacetaldehyde. Dopamine + H2O + Oxygen <=> 3,4-Dihydroxyphenylacetaldehyde + Ammonia + Hydrogen peroxide (R04300, EC 1.4.3.4). Catalysed by monoamine oxidase: KUA23_19920.
- 3-Methoxytyramine => 3-Methoxy-4-hydroxyphenylacetaldehyde. 3-Methoxytyramine + H2O + Oxygen <=> 3-Methoxy-4-hydroxyphenylacetaldehyde + Hydrogen peroxide + Ammonia (R04890, EC 1.4.3.4). Catalysed by monoamine oxidase: KUA23_19920.
- L-Noradrenaline => 3,4-Dihydroxymandelaldehyde. L-Noradrenaline + H2O + Oxygen <=> 3,4-Dihydroxymandelaldehyde + Ammonia + Hydrogen peroxide (R02532, EC 1.4.3.4). Catalysed by monoamine oxidase: KUA23_19920.
- L-Normetanephrine => 3-Methoxy-4-hydroxyphenylglycolaldehyde. L-Normetanephrine + H2O + Oxygen <=> 3-Methoxy-4-hydroxyphenylglycolaldehyde + Ammonia + Hydrogen peroxide (R04893, EC 1.4.3.4). Catalysed by monoamine oxidase: KUA23_19920.
- L-Adrenaline => 3,4-Dihydroxymandelaldehyde. L-Adrenaline + H2O + Oxygen <=> 3,4-Dihydroxymandelaldehyde + Methylamine + Hydrogen peroxide (R02919, EC 1.4.3.4). Catalysed by monoamine oxidase: KUA23_19920.
- L-Metanephrine => 3-Methoxy-4-hydroxyphenylglycolaldehyde. L-Metanephrine + H2O + Oxygen <=> 3-Methoxy-4-hydroxyphenylglycolaldehyde + Hydrogen peroxide + Methylamine (R04894, EC 1.4.3.4). Catalysed by monoamine oxidase: KUA23_19920.
- 3,4-Dihydroxyphenylethyleneglycol <=> 3,4-Dihydroxymandelaldehyde. 3,4-Dihydroxyphenylethyleneglycol + NAD+ <=> 3,4-Dihydroxymandelaldehyde + NADH + H+ (R04880, EC 1.1.1.1). Catalysed by S-(hydroxymethyl)glutathione dehydrogenase / alcohol dehydrogenase: KUA23_06550; alcohol dehydrogenase: yiaY (KUA23_07130).
